AGORA2 Bifidobacterium boum DSM 20432: Glycerophospholipid metabolism
Organism: Bifidobacterium boum DSM 20432
114 reactions and 13 genes.

1. 1,3-propanediol dehydrogenase, reversible, EC 1.1.1.202
   3-Hydroxypropanal + H+ + NADH ⇌ Propane-1,3-diol + NAD+  (cytosol)
   Genes: g.239935.CDS.745 or g.239935.CDS.745

2. myristoyl-1-acylglycerol-3-phosphate O-acyltransferase, EC 2.3.1.51
   1-tetradecanoyl-sn-glycerol 3-phosphate + Tetradecanoyl-CoA (n-C14:0CoA) → CoA + 1,2-ditetradecanoyl-sn-glycerol 3-phosphate  (cytosol)
   Genes: g.239935.CDS.118 or g.239935.CDS.637

3. CDP-diacylglycerol synthetase (n-C14:0), EC 2.7.7.41
   CTP + H+ + 1,2-ditetradecanoyl-sn-glycerol 3-phosphate → CDP-1,2-ditetradecanoylglycerol + Diphosphate  (cytosol)
   Genes: g.239935.CDS.714

4. Phosphatidylglycerol synthase (n-C14:0), EC 2.7.8.5
   CDP-1,2-ditetradecanoylglycerol + Glycerol 3-phosphate → CMP + H+ + Phosphatidylglycerophosphate (ditetradecanoyl, n-C14:0)  (cytosol)
   Genes: g.239935.CDS.520 or g.239935.CDS.253 or g.239935.CDS.35

5. palmitoyl-1-acylglycerol-3-phosphate O-acyltransferase, EC 2.3.1.51
   1-hexadecanoyl-sn-glycerol 3-phosphate + Palmitoyl-CoA (n-C16:0CoA) → CoA + 1,2-dihexadecanoyl-sn-glycerol 3-phosphate  (cytosol)
   Genes: g.239935.CDS.118 or g.239935.CDS.637

6. CDP-diacylglycerol synthetase (n-C16:0), EC 2.7.7.41
   CTP + H+ + 1,2-dihexadecanoyl-sn-glycerol 3-phosphate → CDP-1,2-dihexadecanoylglycerol + Diphosphate  (cytosol)
   Genes: g.239935.CDS.714

7. Phosphatidylglycerol synthase (n-C16:0), EC 2.7.8.5
   CDP-1,2-dihexadecanoylglycerol + Glycerol 3-phosphate → CMP + H+ + Phosphatidylglycerophosphate (dihexadecanoyl, n-C16:0)  (cytosol)
   Genes: g.239935.CDS.520 or g.239935.CDS.35 or g.239935.CDS.253

8. anteisopentadecanoyl-1-acylglycerol-3-phosphate O-acyltransferase, EC 2.3.1.51
   1-anteisopentadecanoyl-sn-glycerol 3-phosphate (12-methyl-tetradecanoyl, anteiso-C15) + fa4coa,Anteiso-C15:0 CoA Anteisopentadecanoyl-CoA → CoA + H+ + 1,2-dianteisopentadecanoyl-sn-glycerol 3-phosphate (12-methyl-tetradecanoyl, anteiso-C15)  (cytosol)
   Genes: g.239935.CDS.637 or g.239935.CDS.118

9. anteisopentadecanoyl-phosphatidate cytidylyltransferase, EC 2.7.7.41
   CTP + H+ + 1,2-dianteisopentadecanoyl-sn-glycerol 3-phosphate (12-methyl-tetradecanoyl, anteiso-C15) → CDP-1,2-dianteisopentadecanoylglycerol (12-methyl-tetradecanoyl, anteiso-C15) + Diphosphate  (cytosol)
   Genes: g.239935.CDS.714

10. anteisopentadecanoyl-CDPdiacylglycerolsn-glycerol-3-phosphate 3-phosphatidyltransferase, EC 2.7.8.5
   CDP-1,2-dianteisopentadecanoylglycerol (12-methyl-tetradecanoyl, anteiso-C15) + Glycerol 3-phosphate → CMP + H+ + Phosphatidylglycerophosphate (12-methyl-tetradecanoyl, anteiso-C15)  (cytosol)
   Genes: g.239935.CDS.35 or g.239935.CDS.520 or g.239935.CDS.253

11. isotetradecanoyl-1-acylglycerol-3-phosphate O-acyltransferase, EC 2.3.1.51
   1-isotetradecanoyl-sn-glycerol 3-phosphate (12-methyl-tridecanoyl, iso-C14) + fa1coa,Iso-C14:0 CoA Isotetradecanoyl-CoA → CoA + H+ + 1,2-diisotetradecanoyl-sn-glycerol 3-phosphate (12-methyl-tridecanoyl, iso-C14)  (cytosol)
   Genes: g.239935.CDS.118 or g.239935.CDS.637

12. isotetradecanoyl-phosphatidate cytidylyltransferase, EC 2.7.7.41
   CTP + H+ + 1,2-diisotetradecanoyl-sn-glycerol 3-phosphate (12-methyl-tridecanoyl, iso-C14) → CDP-1,2-diisotetradecanoylglycerol (12-methyl-tridecanoyl, iso-C14) + Diphosphate  (cytosol)
   Genes: g.239935.CDS.714

13. isotetradecanoyl-CDPdiacylglycerolsn-glycerol-3-phosphate 3-phosphatidyltransferase, EC 2.7.8.5
   CDP-1,2-diisotetradecanoylglycerol (12-methyl-tridecanoyl, iso-C14) + Glycerol 3-phosphate → CMP + H+ + Phosphatidylglycerophosphate (12-methyltridecanoyl, iso-C14)  (cytosol)
   Genes: g.239935.CDS.520 or g.239935.CDS.35 or g.239935.CDS.253

14. isopentadecanoyl-1-acylglycerol-3-phosphate O-acyltransferase, EC 2.3.1.51
   1-isopentadecanoyl-sn-glycerol 3-phosphate (13-methyl-tetradecanoyl, iso-C15) + fa3coa,Iso-C15:0 CoA Isopentadecanoyl-CoA → CoA + H+ + 1,2-diisopentadecanoyl-sn-glycerol 3-phosphate (13-methyl-tetradecanoyl, iso-C15)  (cytosol)
   Genes: g.239935.CDS.118 or g.239935.CDS.637

15. isopentadecanoyl-phosphatidate cytidylyltransferase, EC 2.7.7.41
   CTP + H+ + 1,2-diisopentadecanoyl-sn-glycerol 3-phosphate (13-methyl-tetradecanoyl, iso-C15) → CDP-1,2-diisopentadecanoylglycerol (13-methyl-tetradecanoyl, iso-C15) + Diphosphate  (cytosol)
   Genes: g.239935.CDS.714

16. isopentadecanoyl-CDPdiacylglycerolsn-glycerol-3-phosphate 3-phosphatidyltransferase, EC 2.7.8.5
   CDP-1,2-diisopentadecanoylglycerol (13-methyl-tetradecanoyl, iso-C15) + Glycerol 3-phosphate → CMP + H+ + Phosphatidylglycerophosphate (13-methyltetradecanoyl, iso-C15)  (cytosol)
   Genes: g.239935.CDS.35 or g.239935.CDS.520 or g.239935.CDS.253

17. isohexadecanoyl-1-acylglycerol-3-phosphate O-acyltransferase, EC 2.3.1.51
   1-isohexadecanoyl-sn-glycerol 3-phosphate (14-methyl-pentadecanoyl, iso-C16) + fa6coa,Iso-C16:0 CoA Isohexadecanoyl-CoA → CoA + H+ + 1,2-diisohexadecanoyl-sn-glycerol 3-phosphate (14-methyl-pentadecanoyl, iso-C16)  (cytosol)
   Genes: g.239935.CDS.118 or g.239935.CDS.637

18. isohexadecanoyl-phosphatidate cytidylyltransferase, EC 2.7.7.41
   CTP + H+ + 1,2-diisohexadecanoyl-sn-glycerol 3-phosphate (14-methyl-pentadecanoyl, iso-C16) → CDP-1,2-diisohexadecanoylglycerol (14-methyl-pentadecanoyl, iso-C16) + Diphosphate  (cytosol)
   Genes: g.239935.CDS.714

19. isohexadecanoyl-CDPdiacylglycerolsn-glycerol-3-phosphate 3-phosphatidyltransferase, EC 2.7.8.5
   CDP-1,2-diisohexadecanoylglycerol (14-methyl-pentadecanoyl, iso-C16) + Glycerol 3-phosphate → CMP + H+ + Phosphatidylglycerophosphate (14-methylpentadecanoyl, iso-C16)  (cytosol)
   Genes: g.239935.CDS.35 or g.239935.CDS.520 or g.239935.CDS.253

20. 1-tetradecanoyl-sn-glycerol 3-phosphate O-acyltransferase (n-C12:0), EC 2.3.1.51
   1-acyl-sn-glycerol 3-phosphate(2-) + Dodecanoyl-ACP (n-C12:0ACP) → acyl carrier protein + 1,2-didodecanoyl-sn-glycerol 3-phosphate  (cytosol)
   Genes: g.239935.CDS.118 or g.239935.CDS.637

21. 2-methylbutanoyl-CoA[acyl-carrier-protein] transferase, EC 2.3.1.180
   2-methylbutanoyl-CoA(4-) + acyl carrier protein ⇌ 2-methylbutanoyl-ACP,2-methylbutyryl-ACP + CoA  (cytosol)

22. 14-methyl-hexa-decanoyl-ACP[acyl-carrier-protein] transferase, EC 2.3.1.180
   14-methyl-hexa-decanoyl-ACP + CoA ⇌ acyl carrier protein + fa12coa,Anteiso-C17:0 CoA Anteisoheptadecanoyl-CoA  (cytosol)

23. 15-methyl-hexa-decanoyl-ACP[acyl-carrier-protein] transferase, EC 2.3.1.180
   15-methyl-hexa-decanoyl-ACP + CoA ⇌ acyl carrier protein + fa11coa, Iso-C17:0 CoA Isoheptadecanoyl-CoA  (cytosol)

24. 3-methylbutanoyl-CoA[acyl-carrier-protein] transferase, EC 2.3.1.180
   acyl carrier protein + Isovaleryl-CoA ⇌ 3-methylbutanoyl-ACP,isovaleryl-ACP + CoA  (cytosol)

25. stearyl-ACP[acyl-carrier-protein] transferase, EC 2.3.1.180
   CoA + Octadecanoyl-ACP (n-C18:0ACP) ⇌ acyl carrier protein + Stearoyl-CoA (n-C18:0CoA)  (cytosol)

26. stearoyl-1-acylglycerol-3-phosphate O-acyltransferase, EC 2.3.1.51
   1-octadecanoyl-sn-glycerol 3-phosphate + Stearoyl-CoA (n-C18:0CoA) → CoA + 1,2-dioctadecanoyl-sn-glycerol 3-phosphate  (cytosol)
   Genes: g.239935.CDS.637 or g.239935.CDS.118

27. cardiolipin hydrolase periplasm n C18 0
   H+ + 1,2-dioctadecanoyl-sn-glycerol 3-phosphate + Phosphatidylglycerol (dioctadecanoyl, n-C18:0) → cardiolipin (tetraoctadecanoyl, n-C18:0) + H2O  (cytosol)

28. stearoyl-cardiolipin synthase, EC 2.7.8.-
   2 Phosphatidylglycerol (dioctadecanoyl, n-C18:0) ⇌ cardiolipin (tetraoctadecanoyl, n-C18:0) + Glycerol  (cytosol)

29. anteisoheptadecanoyl-cardiolipin synthase, EC 2.7.8.-
   2 Phosphatidylglycerol (14-methyl-hexadecanoyl, anteiso-C17) ⇌ cardiolipin (14-methyl-hexadecanoyl, anteiso-C17) + Glycerol  (cytosol)

30. isoheptadecanoyl-cardiolipin synthase, EC 2.7.8.-
   2 Phosphatidylglycerol (15-methyl-hexadecanoyl, iso-C17) ⇌ cardiolipin (15-methyl-hexadecanoyl, iso-C17) + Glycerol  (cytosol)

31. CDP-diacylglycerol synthetase (n-C18:0), EC 2.7.7.41
   CTP + H+ + 1,2-dioctadecanoyl-sn-glycerol 3-phosphate → CDP-1,2-dioctadecanoylglycerol + Diphosphate  (cytosol)
   Genes: g.239935.CDS.714

32. Phosphatidylglycerol synthase (n-C18:0), EC 2.7.8.5
   CDP-1,2-dioctadecanoylglycerol + Glycerol 3-phosphate → CMP + H+ + Phosphatidylglycerophosphate (dioctadecanoyl, n-C18:0)  (cytosol)
   Genes: g.239935.CDS.35 or g.239935.CDS.520 or g.239935.CDS.253

33. phosphatidylglycerol phosphate phosphatase (n-C18:0), EC 3.1.3.27
   H2O + Phosphatidylglycerophosphate (dioctadecanoyl, n-C18:0) → Phosphatidylglycerol (dioctadecanoyl, n-C18:0) + phosphate  (cytosol)

34. Phosphatidylserine syntase (n-C18:0), EC 2.7.8.8
   CDP-1,2-dioctadecanoylglycerol + L-serine → CMP + H+ + phosphatidylserine (dioctadecanoyl, n-C18:0)  (cytosol)

35. Phosphatidylserine decarboxylase (n-C18:0), EC 4.1.1.65
   H+ + phosphatidylserine (dioctadecanoyl, n-C18:0) → CO2 + phosphatidylethanolamine (dioctadecanoyl, n-C18:0)  (cytosol)

36. isoheptadecanoyl-1-acylglycerol-3-phosphate O-acyltransferase, EC 2.3.1.51
   1-isoheptadecanoyl-sn-glycerol 3-phosphate (15-methyl-hexadecanoyl, iso-C17) + fa11coa, Iso-C17:0 CoA Isoheptadecanoyl-CoA → CoA + 1,2-diisoheptadecanoyl-sn-glycerol 3-phosphate (15-methyl-hexadecanoyl, iso-C17)  (cytosol)
   Genes: g.239935.CDS.118 or g.239935.CDS.637

37. isoheptadecanoyl-phosphatidate cytidylyltransferase, EC 2.7.7.41
   CTP + H+ + 1,2-diisoheptadecanoyl-sn-glycerol 3-phosphate (15-methyl-hexadecanoyl, iso-C17) → CDP-1,2-diisoheptadecanoylglycerol (15-methyl-hexadecanoyl, iso-C17) + Diphosphate  (cytosol)
   Genes: g.239935.CDS.714

38. isoheptadecanoyl-CDPdiacylglycerolsn-glycerol-3-phosphate 3-phosphatidyltransferase, EC 2.7.8.5
   CDP-1,2-diisoheptadecanoylglycerol (15-methyl-hexadecanoyl, iso-C17) + Glycerol 3-phosphate → CMP + H+ + Phosphatidylglycerophosphate (15-methyl-hexadecanoyl, iso-C17)  (cytosol)
   Genes: g.239935.CDS.35 or g.239935.CDS.520 or g.239935.CDS.253

39. isoheptadecanoyl-Phosphatidylglycerophosphate phosphohydrolase, EC 3.1.3.27
   H2O + Phosphatidylglycerophosphate (15-methyl-hexadecanoyl, iso-C17) → Phosphatidylglycerol (15-methyl-hexadecanoyl, iso-C17) + phosphate  (cytosol)

40. isoheptadecanoyl-CDPdiacylglycerol-serine O-phosphatidyltransferase, EC 2.7.8.8
   CDP-1,2-diisoheptadecanoylglycerol (15-methyl-hexadecanoyl, iso-C17) + L-serine → CMP + H+ + Phosphatidylserine (15-methyl-hexadecanoyl, iso-C17)  (cytosol)

41. isoheptadecanoyl-phosphatidylserine decarboxylase, EC 4.1.1.65
   H+ + Phosphatidylserine (15-methyl-hexadecanoyl, iso-C17) → CO2 + Phosphatidylethanolamine (15-methyl-hexadecanoyl, iso-C17)  (cytosol)

42. isoheptadecanoyl-glycerol-3-phosphate O-acyltransferase, EC 2.3.1.15
   Glycerol 3-phosphate + fa11coa, Iso-C17:0 CoA Isoheptadecanoyl-CoA → 1-isoheptadecanoyl-sn-glycerol 3-phosphate (15-methyl-hexadecanoyl, iso-C17) + CoA  (cytosol)

43. anteisoheptadecanoyl-1-acylglycerol-3-phosphate O-acyltransferase, EC 2.3.1.51
   1-anteisoheptadecanoyl-sn-glycerol 3-phosphate (14-methyl-hexadecanoyl, anteiso-C17) + fa12coa,Anteiso-C17:0 CoA Anteisoheptadecanoyl-CoA → CoA + 1,2-dianteisoheptadecanoyl-sn-glycerol 3-phosphate (14-methyl-hexadecanoyl, anteiso-C17)  (cytosol)
   Genes: g.239935.CDS.637 or g.239935.CDS.118

44. anteisoheptadecanoyl-phosphatidate cytidylyltransferase, EC 2.7.7.41
   CTP + H+ + 1,2-dianteisoheptadecanoyl-sn-glycerol 3-phosphate (14-methyl-hexadecanoyl, anteiso-C17) → CDP-1,2-dianteisoheptadecanoylglycerol (14-methyl-hexadecanoyl, anteiso-C17) + Diphosphate  (cytosol)
   Genes: g.239935.CDS.714

45. anteisoheptadecanoyl-CDPdiacylglycerolsn-glycerol-3-phosphate 3-phosphatidyltransferase, EC 2.7.8.5
   CDP-1,2-dianteisoheptadecanoylglycerol (14-methyl-hexadecanoyl, anteiso-C17) + Glycerol 3-phosphate → CMP + H+ + Phosphatidylglycerophosphate (14-methyl-hexadecanoyl, anteiso-C17)  (cytosol)
   Genes: g.239935.CDS.520 or g.239935.CDS.35 or g.239935.CDS.253

46. anteisoheptadecanoyl-Phosphatidylglycerophosphate phosphohydrolase, EC 3.1.3.27
   H2O + Phosphatidylglycerophosphate (14-methyl-hexadecanoyl, anteiso-C17) → Phosphatidylglycerol (14-methyl-hexadecanoyl, anteiso-C17) + phosphate  (cytosol)

47. anteisoheptadecanoyl-CDPdiacylglycerol-serine O-phosphatidyltransferase, EC 2.7.8.8
   CDP-1,2-dianteisoheptadecanoylglycerol (14-methyl-hexadecanoyl, anteiso-C17) + L-serine → CMP + H+ + Phosphatidylserine (14-methyl-hexadecanoyl, anteiso-C17)  (cytosol)

48. anteisoheptadecanoyl-phosphatidylserine decarboxylase, EC 4.1.1.65
   H+ + Phosphatidylserine (14-methyl-hexadecanoyl, anteiso-C17) → CO2 + Phosphatidylethanolamine (14-methyl-hexadecanoyl, anteiso-C17)  (cytosol)

49. anteisoheptadecanoyl-glycerol-3-phosphate O-acyltransferase, EC 2.3.1.15
   fa12coa,Anteiso-C17:0 CoA Anteisoheptadecanoyl-CoA + Glycerol 3-phosphate → 1-anteisoheptadecanoyl-sn-glycerol 3-phosphate (14-methyl-hexadecanoyl, anteiso-C17) + CoA  (cytosol)

50. CDP-diacylglycerol synthetase (n-C12:0), EC 2.7.7.41
   CTP + H+ + 1,2-didodecanoyl-sn-glycerol 3-phosphate → CDP-1,2-didodecanoylglycerol + Diphosphate  (cytosol)
   Genes: g.239935.CDS.714

51. Phosphatidylglycerol synthase (n-C12:0), EC 2.7.8.5
   CDP-1,2-didodecanoylglycerol + Glycerol 3-phosphate → CMP + H+ + Phosphatidylglycerophosphate (didodecanoyl, n-C12:0)  (cytosol)
   Genes: g.239935.CDS.520 or g.239935.CDS.35 or g.239935.CDS.253

52. 1-tetradecanoyl-sn-glycerol 3-phosphate O-acyltransferase (n-C14:0), EC 2.3.1.51
   1-tetradecanoyl-sn-glycerol 3-phosphate + Myristoyl-ACP (n-C14:0ACP) → acyl carrier protein + 1,2-ditetradecanoyl-sn-glycerol 3-phosphate  (cytosol)
   Genes: g.239935.CDS.118 or g.239935.CDS.637

53. 1-tetradec-7-enoyl-sn-glycerol 3-phosphate O-acyltransferase (n-C14:1), EC 2.3.1.51
   1-tetradec-7-enoyl-sn-glycerol 3-phosphate + cis-tetradec-7-enoyl-[acyl-carrier protein] (n-C14:1) → acyl carrier protein + 1,2-ditetradec-7-enoyl-sn-glycerol 3-phosphate  (cytosol)
   Genes: g.239935.CDS.637 or g.239935.CDS.118

54. CDP-diacylglycerol synthetase (n-C14:1), EC 2.7.7.41
   CTP + H+ + 1,2-ditetradec-7-enoyl-sn-glycerol 3-phosphate → CDP-1,2-ditetradec-7-enoylglycerol + Diphosphate  (cytosol)
   Genes: g.239935.CDS.714

55. Phosphatidylglycerol synthase (n-C14:1), EC 2.7.8.5
   CDP-1,2-ditetradec-7-enoylglycerol + Glycerol 3-phosphate → CMP + H+ + Phosphatidylglycerophosphate (ditetradec-7-enoyl, n-C14:1)  (cytosol)
   Genes: g.239935.CDS.520 or g.239935.CDS.253 or g.239935.CDS.35

56. 1-hexadecanoyl-sn-glycerol 3-phosphate O-acyltransferase (n-C16:0), EC 2.3.1.51
   1-hexadecanoyl-sn-glycerol 3-phosphate + Palmitoyl-ACP (n-C16:0ACP) → acyl carrier protein + 1,2-dihexadecanoyl-sn-glycerol 3-phosphate  (cytosol)
   Genes: g.239935.CDS.637 or g.239935.CDS.118

57. 1-hexadec-7-enoyl-sn-glycerol 3-phosphate O-acyltransferase (n-C16:1), EC 2.3.1.51
   1-hexadec-9-enoyl-sn-glycerol 3-phosphate + cis-hexadec-9-enoyl-[acyl-carrier protein] (n-C16:1) → acyl carrier protein + 1,2-dihexadec-9-enoyl-sn-glycerol 3-phosphate  (cytosol)
   Genes: g.239935.CDS.637 or g.239935.CDS.118

58. CDP-diacylglycerol synthetase (n-C16:1), EC 2.7.7.41
   CTP + H+ + 1,2-dihexadec-9-enoyl-sn-glycerol 3-phosphate → CDP-1,2-dihexadec-9-enoylglycerol + Diphosphate  (cytosol)
   Genes: g.239935.CDS.714

59. Phosphatidylglycerol synthase (n-C16:1), EC 2.7.8.5
   CDP-1,2-dihexadec-9-enoylglycerol + Glycerol 3-phosphate → CMP + H+ + Phosphatidylglycerophosphate (dihexadec-9-enoyl, n-C16:1)  (cytosol)
   Genes: g.239935.CDS.253 or g.239935.CDS.520 or g.239935.CDS.35

60. 1-octadec-7-enoyl-sn-glycerol 3-phosphate O-acyltransferase (n-C18:1), EC 2.3.1.51
   1-octadec-11-enoyl-sn-glycerol 3-phosphate + cis-octadec-11-enoyl-[acyl-carrier protein] (n-C18:1) → acyl carrier protein + 1,2-dioctadec-11-enoyl-sn-glycerol 3-phosphate  (cytosol)
   Genes: g.239935.CDS.637 or g.239935.CDS.118

61. CDP-diacylglycerol synthetase (n-C18:1), EC 2.7.7.41
   CTP + H+ + 1,2-dioctadec-11-enoyl-sn-glycerol 3-phosphate → CDP-1,2-dioctadec-11-enoylglycerol + Diphosphate  (cytosol)
   Genes: g.239935.CDS.714

62. Phosphatidylglycerol synthase (n-C18:1), EC 2.7.8.5
   CDP-1,2-dioctadec-11-enoylglycerol + Glycerol 3-phosphate → CMP + H+ + Phosphatidylglycerophosphate (dioctadec-11-enoyl, n-C18:1)  (cytosol)
   Genes: g.239935.CDS.253 or g.239935.CDS.520 or g.239935.CDS.35

63. Glycerophosphodiester Phosphodiesterase (Glycerophosphocholine), EC 3.1.4.2, 3.1.4.46
   sn-Glycero-3-phosphocholine + H2O → Choline + Glycerol 3-phosphate + H+  (cytosol)
   Genes: g.239935.CDS.680

64. glycerol-3-phosphate acyltransferase (C18:0), EC 2.3.1.15
   Glycerol 3-phosphate + Octadecanoyl-ACP (n-C18:0ACP) → 1-octadecanoyl-sn-glycerol 3-phosphate + acyl carrier protein  (cytosol)

65. 1-octadecanoyl-sn-glycerol 3-phosphate O-acyltransferase (n-C18:0), EC 2.3.1.51
   1-octadecanoyl-sn-glycerol 3-phosphate + Octadecanoyl-ACP (n-C18:0ACP) → acyl carrier protein + 1,2-dioctadecanoyl-sn-glycerol 3-phosphate  (cytosol)
   Genes: g.239935.CDS.118 or g.239935.CDS.637

66. Lysophospholipase L1 (2-acylglycerophosphotidate, n-C18:0), EC 3.1.1.5
   1-octadecanoyl-sn-glycerol 3-phosphate + H2O → Glycerol 3-phosphate + H+ + octadecanoate (n-C18:0)  (cytosol)
   Genes: g.239935.CDS.1141 or g.239935.CDS.1475

67. glycerol-3-phosphate cytidylyltransferase, EC 2.7.7.39
   CTP + Glycerol 3-phosphate + H+ → CDPglycerol + Diphosphate  (cytosol)

68. Glycerol-3-Phosphate Dehydrogenase (NAD), EC 1.1.1.94
   Glycerol 3-phosphate + NAD+ ⇌ Dihydroxyacetone phosphate + H+ + NADH  (cytosol)
   Genes: g.239935.CDS.0 or g.239935.CDS.0

69. Alkaline Phosphatase, EC 3.1.3.1
   Dihydroxyacetone phosphate + H2O → glycerone + phosphate  (cytosol)
   Genes: g.239935.CDS.105

70. glycerol-3-phosphate dehydrogenase (NADP), EC 1.1.1.94
   Glycerol 3-phosphate + NADP+ → Dihydroxyacetone phosphate + H+ + NADPH  (cytosol)
   Genes: g.239935.CDS.0 or g.239935.CDS.0

71. Lysophospholipase L1 (2-acylglycerophosphotidate, n-C12:0), EC 3.1.1.5
   1-acyl-sn-glycerol 3-phosphate(2-) + H2O → laurate + Glycerol 3-phosphate + H+  (cytosol)
   Genes: g.239935.CDS.1141 or g.239935.CDS.1475

72. Lysophospholipase L1 (2-acylglycerophosphotidate, n-C14:0), EC 3.1.1.5
   1-tetradecanoyl-sn-glycerol 3-phosphate + H2O → Glycerol 3-phosphate + H+ + tetradecanoate (n-C14:0)  (cytosol)
   Genes: g.239935.CDS.1141 or g.239935.CDS.1475

73. Lysophospholipase L1 (2-acylglycerophosphotidate, n-C14:1), EC 3.1.1.5
   1-tetradec-7-enoyl-sn-glycerol 3-phosphate + H2O → Glycerol 3-phosphate + H+ + tetradecenoate (n-C14:1)  (cytosol)
   Genes: g.239935.CDS.1141 or g.239935.CDS.1475

74. Lysophospholipase L1 (2-acylglycerophosphotidate, n-C16:0), EC 3.1.1.5
   1-hexadecanoyl-sn-glycerol 3-phosphate + H2O → Glycerol 3-phosphate + H+ + Hexadecanoate (n-C16:0)  (cytosol)
   Genes: g.239935.CDS.1141 or g.239935.CDS.1475

75. Lysophospholipase L1 (2-acylglycerophosphotidate, n-C16:1), EC 3.1.1.5
   1-hexadec-9-enoyl-sn-glycerol 3-phosphate + H2O → Glycerol 3-phosphate + H+ + Hexadecenoate (n-C16:1)  (cytosol)
   Genes: g.239935.CDS.1141 or g.239935.CDS.1475

76. Lysophospholipase L1 (2-acylglycerophosphotidate, n-C18:1), EC 3.1.1.5
   1-octadec-11-enoyl-sn-glycerol 3-phosphate + H2O → Glycerol 3-phosphate + H+ + octadecenoate (n-C18:1)  (cytosol)
   Genes: g.239935.CDS.1141 or g.239935.CDS.1475

77. Lysophospholipase L1 (2-acylglycerophosphoethanolamine, n-C12:0), EC 3.1.1.5
   1-Acyl-sn-glycero-3-phosphoethanolamine (n-C12:0) + H2O → laurate + sn-Glycero-3-phosphoethanolamine + H+  (cytosol)
   Genes: g.239935.CDS.1141 or g.239935.CDS.1475

78. Glycerophosphodiester phosphodiesterase (Glycerophosphoethanolamine), EC 3.1.4.46
   sn-Glycero-3-phosphoethanolamine + H2O → Ethanolamine + Glycerol 3-phosphate + H+  (cytosol)
   Genes: g.239935.CDS.680

79. Lysophospholipase L1 (2-acylglycerophosphoethanolamine, n-C14:0), EC 3.1.1.5
   1-Acyl-sn-glycero-3-phosphoethanolamine (n-C14:0) + H2O → sn-Glycero-3-phosphoethanolamine + H+ + tetradecanoate (n-C14:0)  (cytosol)
   Genes: g.239935.CDS.1141 or g.239935.CDS.1475

80. Lysophospholipase L1 (2-acylglycerophosphoethanolamine, n-C14:1), EC 3.1.1.5
   1-Acyl-sn-glycero-3-phosphoethanolamine (n-C14:1) + H2O → sn-Glycero-3-phosphoethanolamine + H+ + tetradecenoate (n-C14:1)  (cytosol)
   Genes: g.239935.CDS.1141 or g.239935.CDS.1475

81. Lysophospholipase L1 (2-acylglycerophosphoethanolamine, n-C16:0), EC 3.1.1.5
   1-Acyl-sn-glycero-3-phosphoethanolamine (n-C16:0) + H2O → sn-Glycero-3-phosphoethanolamine + H+ + Hexadecanoate (n-C16:0)  (cytosol)
   Genes: g.239935.CDS.1141 or g.239935.CDS.1475

82. Lysophospholipase L1 (2-acylglycerophosphoethanolamine, n-C16:1), EC 3.1.1.5
   1-Acyl-sn-glycero-3-phosphoethanolamine (n-C16:1) + H2O → sn-Glycero-3-phosphoethanolamine + H+ + Hexadecenoate (n-C16:1)  (cytosol)
   Genes: g.239935.CDS.1141 or g.239935.CDS.1475

83. Lysophospholipase L1 (2-acylglycerophosphoethanolamine, n-C18:0), EC 3.1.1.5
   1-Acyl-sn-glycero-3-phosphoethanolamine (n-C18:0) + H2O → sn-Glycero-3-phosphoethanolamine + H+ + octadecanoate (n-C18:0)  (cytosol)
   Genes: g.239935.CDS.1141 or g.239935.CDS.1475

84. Lysophospholipase L1 (2-acylglycerophosphoethanolamine, n-C18:1), EC 3.1.1.5
   1-Acyl-sn-glycero-3-phosphoethanolamine (n-C18:1) + H2O → sn-Glycero-3-phosphoethanolamine + H+ + octadecenoate (n-C18:1)  (cytosol)
   Genes: g.239935.CDS.1141 or g.239935.CDS.1475

85. Lysophospholipase L1 (2-acylglycerophosphoglycerol, n-C12:0), EC 3.1.1.5
   1-Acyl-sn-glycero-3-phosphoglycerol (n-C12:0) + H2O → laurate + Glycerophosphoglycerol + H+  (cytosol)
   Genes: g.239935.CDS.1141 or g.239935.CDS.1475

86. Glycerophosphodiester phosphodiesterase (Glycerophosphoglycerol), EC 3.1.4.46
   Glycerophosphoglycerol + H2O → Glycerol 3-phosphate + Glycerol + H+  (cytosol)
   Genes: g.239935.CDS.680

87. Lysophospholipase L1 (2-acylglycerophosphoglycerol, n-C14:0), EC 3.1.1.5
   1-Acyl-sn-glycero-3-phosphoglycerol (n-C14:0) + H2O → Glycerophosphoglycerol + H+ + tetradecanoate (n-C14:0)  (cytosol)
   Genes: g.239935.CDS.1141 or g.239935.CDS.1475

88. Lysophospholipase L1 (2-acylglycerophosphoglycerol, n-C14:1), EC 3.1.1.5
   1-Acyl-sn-glycero-3-phosphoglycerol (n-C14:1) + H2O → Glycerophosphoglycerol + H+ + tetradecenoate (n-C14:1)  (cytosol)
   Genes: g.239935.CDS.1141 or g.239935.CDS.1475

89. Lysophospholipase L1 (2-acylglycerophosphoglycerol, n-C16:0), EC 3.1.1.5
   1-Acyl-sn-glycero-3-phosphoglycerol (n-C16:0) + H2O → Glycerophosphoglycerol + H+ + Hexadecanoate (n-C16:0)  (cytosol)
   Genes: g.239935.CDS.1141 or g.239935.CDS.1475

90. Lysophospholipase L1 (2-acylglycerophosphoglycerol, n-C16:1), EC 3.1.1.5
   1-Acyl-sn-glycero-3-phosphoglycerol (n-C16:1) + H2O → Glycerophosphoglycerol + H+ + Hexadecenoate (n-C16:1)  (cytosol)
   Genes: g.239935.CDS.1141 or g.239935.CDS.1475

91. Lysophospholipase L1 (2-acylglycerophosphoglycerol, n-C18:0), EC 3.1.1.5
   1-Acyl-sn-glycero-3-phosphoglycerol (n-C18:0) + H2O → Glycerophosphoglycerol + H+ + octadecanoate (n-C18:0)  (cytosol)
   Genes: g.239935.CDS.1141 or g.239935.CDS.1475

92. Lysophospholipase L1 (2-acylglycerophosphoglycerol, n-C18:1), EC 3.1.1.5
   1-Acyl-sn-glycero-3-phosphoglycerol (n-C18:1) + H2O → Glycerophosphoglycerol + H+ + octadecenoate (n-C18:1)  (cytosol)
   Genes: g.239935.CDS.1141 or g.239935.CDS.1475

93. Lysophospholipase L2 (2-acylglycerophosphotidate, n-C12:0), EC 3.1.1.5
   2-dodecanoyl-sn-glycerol 3-phosphate + H2O → laurate + Glycerol 3-phosphate + 2 H+  (cytosol)
   Genes: g.239935.CDS.1141 or g.239935.CDS.1475

94. Lysophospholipase L2 (2-acylglycerophosphotidate, n-C14:0), EC 3.1.1.5
   2-tetradecanoyl-sn-glycerol 3-phosphate + H2O → Glycerol 3-phosphate + 2 H+ + tetradecanoate (n-C14:0)  (cytosol)
   Genes: g.239935.CDS.1141 or g.239935.CDS.1475

95. Lysophospholipase L2 (2-acylglycerophosphotidate, n-C14:1), EC 3.1.1.5
   2-tetradec-7-enoyl-sn-glycerol 3-phosphate + H2O → Glycerol 3-phosphate + 2 H+ + tetradecenoate (n-C14:1)  (cytosol)
   Genes: g.239935.CDS.1141 or g.239935.CDS.1475

96. Lysophospholipase L2 (2-acylglycerophosphotidate, n-C16:0), EC 3.1.1.5
   2-hexadecanoyl-sn-glycerol 3-phosphate + H2O → Glycerol 3-phosphate + 2 H+ + Hexadecanoate (n-C16:0)  (cytosol)
   Genes: g.239935.CDS.1141 or g.239935.CDS.1475

97. Lysophospholipase L2 (2-acylglycerophosphotidate, n-C16:1), EC 3.1.1.5
   2-hexadec-9-enoyl-sn-glycerol 3-phosphate + H2O → Glycerol 3-phosphate + 2 H+ + Hexadecenoate (n-C16:1)  (cytosol)
   Genes: g.239935.CDS.1141 or g.239935.CDS.1475

98. Lysophospholipase L2 (2-acylglycerophosphotidate, n-C18:0), EC 3.1.1.5
   2-octadecanoyl-sn-glycerol 3-phosphate + H2O → Glycerol 3-phosphate + 2 H+ + octadecanoate (n-C18:0)  (cytosol)
   Genes: g.239935.CDS.1141 or g.239935.CDS.1475

99. Lysophospholipase L2 (2-acylglycerophosphotidate, n-C18:1), EC 3.1.1.5
   2-octadec-11-enoyl-sn-glycerol 3-phosphate + H2O → Glycerol 3-phosphate + 2 H+ + octadecenoate (n-C18:1)  (cytosol)
   Genes: g.239935.CDS.1141 or g.239935.CDS.1475

100. Lysophospholipase L2 (2-acylglycerophosphoethanolamine, n-C12:0), EC 3.1.1.5
   2-Acyl-sn-glycero-3-phosphoethanolamine (n-C12:0) + H2O → laurate + sn-Glycero-3-phosphoethanolamine + H+  (cytosol)
   Genes: g.239935.CDS.1141 or g.239935.CDS.1475

101. Lysophospholipase L2 (2-acylglycerophosphoethanolamine, n-C14:0), EC 3.1.1.5
   2-Acyl-sn-glycero-3-phosphoethanolamine (n-C14:0) + H2O → sn-Glycero-3-phosphoethanolamine + H+ + tetradecanoate (n-C14:0)  (cytosol)
   Genes: g.239935.CDS.1141 or g.239935.CDS.1475

102. Lysophospholipase L2 (2-acylglycerophosphoethanolamine, n-C14:1), EC 3.1.1.5
   2-Acyl-sn-glycero-3-phosphoethanolamine (n-C14:1) + H2O → sn-Glycero-3-phosphoethanolamine + H+ + tetradecenoate (n-C14:1)  (cytosol)
   Genes: g.239935.CDS.1141 or g.239935.CDS.1475

103. Lysophospholipase L2 (2-acylglycerophosphoethanolamine, n-C16:0), EC 3.1.1.5
   2-Acyl-sn-glycero-3-phosphoethanolamine (n-C16:0) + H2O → sn-Glycero-3-phosphoethanolamine + H+ + Hexadecanoate (n-C16:0)  (cytosol)
   Genes: g.239935.CDS.1141 or g.239935.CDS.1475

104. Lysophospholipase L2 (2-acylglycerophosphoethanolamine, n-C16:1), EC 3.1.1.5
   2-Acyl-sn-glycero-3-phosphoethanolamine (n-C16:1) + H2O → sn-Glycero-3-phosphoethanolamine + H+ + Hexadecenoate (n-C16:1)  (cytosol)
   Genes: g.239935.CDS.1141 or g.239935.CDS.1475

105. Lysophospholipase L2 (2-acylglycerophosphoethanolamine, n-C18:0), EC 3.1.1.5
   2-Acyl-sn-glycero-3-phosphoethanolamine (n-C18:0) + H2O → sn-Glycero-3-phosphoethanolamine + H+ + octadecanoate (n-C18:0)  (cytosol)
   Genes: g.239935.CDS.1141 or g.239935.CDS.1475

106. Lysophospholipase L2 (2-acylglycerophosphoethanolamine, n-C18:1), EC 3.1.1.5
   2-Acyl-sn-glycero-3-phosphoethanolamine (n-C18:1) + H2O → sn-Glycero-3-phosphoethanolamine + H+ + octadecenoate (n-C18:1)  (cytosol)
   Genes: g.239935.CDS.1141 or g.239935.CDS.1475

107. Lysophospholipase L2 (2-acylglycerophosphoglycerol, n-C12:0), EC 3.1.1.5
   2-Acyl-sn-glycero-3-phosphoglycerol (n-C12:0) + H2O → laurate + Glycerophosphoglycerol + H+  (cytosol)
   Genes: g.239935.CDS.1141 or g.239935.CDS.1475

108. Lysophospholipase L2 (2-acylglycerophosphoglycerol, n-C14:0), EC 3.1.1.5
   2-Acyl-sn-glycero-3-phosphoglycerol (n-C14:0) + H2O → Glycerophosphoglycerol + H+ + tetradecanoate (n-C14:0)  (cytosol)
   Genes: g.239935.CDS.1141 or g.239935.CDS.1475

109. Lysophospholipase L2 (2-acylglycerophosphoglycerol, n-C14:1), EC 3.1.1.5
   2-Acyl-sn-glycero-3-phosphoglycerol (n-C14:1) + H2O → Glycerophosphoglycerol + H+ + tetradecenoate (n-C14:1)  (cytosol)
   Genes: g.239935.CDS.1141 or g.239935.CDS.1475

110. Lysophospholipase L2 (2-acylglycerophosphoglycerol, n-C16:0), EC 3.1.1.5
   2-Acyl-sn-glycero-3-phosphoglycerol (n-C16:0) + H2O → Glycerophosphoglycerol + H+ + Hexadecanoate (n-C16:0)  (cytosol)
   Genes: g.239935.CDS.1141 or g.239935.CDS.1475

111. Lysophospholipase L2 (2-acylglycerophosphoglycerol, n-C16:1), EC 3.1.1.5
   2-Acyl-sn-glycero-3-phosphoglycerol (n-C16:1) + H2O → Glycerophosphoglycerol + H+ + Hexadecenoate (n-C16:1)  (cytosol)
   Genes: g.239935.CDS.1141 or g.239935.CDS.1475

112. Lysophospholipase L2 (2-acylglycerophosphoglycerol, n-C18:0), EC 3.1.1.5
   2-Acyl-sn-glycero-3-phosphoglycerol (n-C18:0) + H2O → Glycerophosphoglycerol + H+ + octadecanoate (n-C18:0)  (cytosol)
   Genes: g.239935.CDS.1141 or g.239935.CDS.1475

113. Lysophospholipase L2 (2-acylglycerophosphoglycerol, n-C18:1), EC 3.1.1.5
   2-Acyl-sn-glycero-3-phosphoglycerol (n-C18:1) + H2O → Glycerophosphoglycerol + H+ + octadecenoate (n-C18:1)  (cytosol)
   Genes: g.239935.CDS.1141 or g.239935.CDS.1475

114. Phosphoethanolamine Cytidyltransferase, EC 2.7.7.14
   CTP + O-phosphonatoethanaminium(1-) + H+ → CDP-ethanolamine(1-) + Diphosphate  (cytosol)
   Genes: g.239935.CDS.1671